Organism: Oleiphilus messinensis. Proteins placed by automatic annotation (unreviewed entries).

Sub-pathway: D-ribose 5-phosphate from D-ribulose 5-phosphate (non-oxidative stage)
Step 1 of 1: ribose-5-phosphate isomerase (EC 5.3.1.6). Genes: rpiA (OLMES_0985, A0A1Y0I3M0)
  aldehydo-D-ribose 5-phosphate = D-ribulose 5-phosphate [RHEA:14657]

Sub-pathway: D-glyceraldehyde 3-phosphate and beta-D-fructose 6-phosphate from D-ribose 5-phosphate and D-xylulose 5-phosphate (non-oxidative stage)
Step 2 of 3: transaldolase (EC 2.2.1.2). Genes: tal (OLMES_2617, A0A1Y0I833)
  D-sedoheptulose 7-phosphate + D-glyceraldehyde 3-phosphate = D-erythrose 4-phosphate + beta-D-fructose 6-phosphate [RHEA:17053]

Sub-pathway: D-ribulose 5-phosphate from D-glucose 6-phosphate (oxidative stage)
Step 1 of 3: glucose-6-phosphate dehydrogenase (NADP(+)) (EC 1.1.1.49); glucose-6-phosphate dehydrogenase [NAD(P)(+)] (EC 1.1.1.363). Genes: zwf (OLMES_5129, A0A1Y0II59)
  D-glucose 6-phosphate + NADP(+) = 6-phospho-D-glucono-1,5-lactone + NADPH + H(+) [RHEA:15841]
Step 2 of 3: 6-phosphogluconolactonase (EC 3.1.1.31). Genes: pgl (OLMES_5128, A0A1Y0IF06)
  6-phospho-D-glucono-1,5-lactone + H2O = 6-phospho-D-gluconate + H(+) [RHEA:12556]

Pathway: pentose phosphate pathway (carbohydrate degradation) in Oleiphilus messinensis.
